Organism: Equus caballus

Receptors in cell-cell communication lists:
1. NPFFR1: listed by ConnectomeDB2025; inferred from the human pair; PMID 23911743
2. NPFFR2: listed by ConnectomeDB2025; inferred from the human pair; PMID 23911743
3. QRFPR: listed by ConnectomeDB2025; inferred from the human pair; PMID 12714592, 38897996

Ligand: QRFP